5 > 1 > 7 > 1
Solanum tuberosum, MapMan bin assignment (Mercator4 v7, UniTato)

Identifier: 5.1.7.1
Parent bin: Lipid metabolism > fatty acid metabolism > fatty acid desaturation
Child terms with annotated genes: 5 > 1 > 7 > 1 > 1 (1); 5 > 1 > 7 > 1 > 2 (10)

5 > 1 > 7 > 1 > 1 (1):
Soltu.DM.10G025910

5 > 1 > 7 > 1 > 2 (10):
LOC102605483, Soltu.DM.01G035420, Soltu.DM.03G021890, Soltu.DM.04G032930, Soltu.DM.05G001010, Soltu.DM.06G002230, Soltu.DM.06G014030, Soltu.DM.06G033760, Soltu.DM.09G017930, Soltu.DM.12G002810
